EMBL GEMs Pseudonocardia ammonioxydans CGMCC 4 1877: Valine, leucine and isoleucine degradation
Organism: Pseudonocardia ammonioxydans CGMCC 4 1877
4 reactions and 3 genes.
The model file names no subsystems; reactions are grouped by the subsystem or pathway that their identifiers have in BiGG, VMH, KEGG or MetaCyc, so a group may be only a fragment of its pathway.

reaction | equation | compartment | EC | gene rule | PMID
2 Methylprop 2 enoyl CoA  2 Methylbut 2 enoyl CoA | H2O + Trans-2-Methylbut-2-enoyl-CoA ⇌ (S)-3-Hydroxy-2-methylbutyryl-CoA | cytosol | 4.2.1.17 | WP_093344215.1 | -
3 hydroxyacyl CoA dehydrogenase  2 Methylacetoacetyl CoA | NAD+ + (S)-3-Hydroxy-2-methylbutyryl-CoA ⇌ H+ + NADH + 2-Methyl-3-acetoacetyl-CoA | cytosol | 1.1.1.35 | - | -
2-Methylacetyl-CoA thiolase | CoA + 2-Methyl-3-acetoacetyl-CoA → Acetyl-CoA + Propanoyl-CoA | cytosol | 2.3.1.9 | WP_093339242.1 or WP_093345200.1 | -
2-oxoisovalerate dehydrogenase (acylating; 3-methyl-2-oxopentanoate) | (S)-3-Methyl-2-oxopentanoate + CoA + NAD+ → CO2 + NADH + 2-Methylbutanoyl-CoA | cytosol | 1.2.1.25 | - | -

Genes: WP_093344215.1, WP_093339242.1, WP_093345200.1